Oxalate degradation in Streptomyces sparsogenes DSM 40356

Class: Metabolic intermediate degradation. Proteins placed by automatic annotation (unreviewed entries).

Sub-pathway: CO(2) and formate from oxalate
Step 1 of 2: formyl-CoA transferase (EC 2.8.3.16). Genes: frc (SPAR_01644, A0A1R1SSK7)
  formyl-CoA + oxalate = oxalyl-CoA + formate [RHEA:16545]
